Cell cycle organisation > cell cycle control > cyclin-dependent regulation > cyclin-dependent protein kinase complex > catalytic component CDKE
Erigeron canadensis, MapMan bin assignment (PLAZA 5.0)

Identifier: 13.1.1.2.5
Parent bin: Cell cycle organisation > cell cycle control > cyclin-dependent regulation > cyclin-dependent protein kinase complex

Genes assigned to this bin (1):
- ECA233G5645
